A KEGG organism pathway
Organism: Oceanotoga sp. DSM 15011 (Prokaryotes > Bacteria > Thermotogota > Oceanotoga)
Projected from a reference pathway through KEGG orthologs, so not all of it need apply to this organism.
Only part of this genome's gene assignments is listed here.

[Reaction sequence 1 (genes listed for only part of it)]
Step 1: L-Arginine => Agmatine. Reaction R00566.
Step 2: Agmatine => Putrescine. Reaction R01157.
Step 3: New starting compound: S-Adenosyl-L-methionine => S-Adenosylmethioninamine. S-Adenosyl-L-methionine + H+ <=> S-Adenosylmethioninamine + CO2 (R00178, EC 4.1.1.50). Catalysed by S-adenosylmethionine decarboxylase: speD (OF820_03275).
Step 4: S-Adenosylmethioninamine + Putrescine => Spermidine. S-Adenosylmethioninamine + Putrescine <=> 5'-Methylthioadenosine + Spermidine (R01920, EC 2.5.1.16). Catalysed by spermidine synthase: speE (OF820_03280).

[Further reactions]
N4-Acetylaminobutanal => 4-Acetamidobutanoate. N4-Acetylaminobutanal + NAD+ + H2O <=> 4-Acetamidobutanoate + NADH + H+ (R05050, EC 1.2.1.3). Catalysed by aldehyde dehydrogenase (NAD+): OF820_07050.
(S)-1-Pyrroline-5-carboxylate <=> L-Proline. L-Proline + NADP+ <=> (S)-1-Pyrroline-5-carboxylate + NADPH + H+ (R01251, EC 1.5.1.2). Catalysed by pyrroline-5-carboxylate reductase: proC (OF820_05750).
(S)-1-Pyrroline-5-carboxylate <=> L-Proline. L-Proline + NAD+ <=> (S)-1-Pyrroline-5-carboxylate + NADH + H+ (R01248, EC 1.5.1.2). Catalysed by pyrroline-5-carboxylate reductase: proC.
L-Ornithine => Putrescine. L-Ornithine <=> Putrescine + CO2 (R00670, EC 4.1.1.17). Catalysed by ornithine decarboxylase: OF820_04885.
4-Aminobutyraldehyde => 4-Aminobutanoate. 4-Aminobutyraldehyde + NADP+ + H2O <=> 4-Aminobutanoate + NADPH + H+ (R01986, EC 1.2.1.3). Catalysed by aldehyde dehydrogenase (NAD+): OF820_07050.
4-Aminobutyraldehyde => 4-Aminobutanoate. 4-Aminobutyraldehyde + NAD+ + H2O <=> 4-Aminobutanoate + NADH + H+ (R02549, EC 1.2.1.3). Catalysed by aldehyde dehydrogenase (NAD+): OF820_07050.
L-1-Pyrroline-3-hydroxy-5-carboxylate => Hydroxyproline. Hydroxyproline + NAD+ <=> L-1-Pyrroline-3-hydroxy-5-carboxylate + NADH + H+ (R03291, EC 1.5.1.2). Catalysed by pyrroline-5-carboxylate reductase: proC.
Hydroxyproline => (S)-1-Pyrroline-5-carboxylate. Hydroxyproline <=> (S)-1-Pyrroline-5-carboxylate + H2O (R11819, EC 4.2.1.172). Catalysed by trans-4-hydroxy-L-proline dehydratase: OF820_05755.
L-1-Pyrroline-3-hydroxy-5-carboxylate => Hydroxyproline. Hydroxyproline + NADP+ <=> L-1-Pyrroline-3-hydroxy-5-carboxylate + NADPH + H+ (R03293, EC 1.5.1.2). Catalysed by pyrroline-5-carboxylate reductase: proC.
L-erythro-4-Hydroxyglutamate => (4R)-4-Hydroxy-2-oxoglutarate. L-erythro-4-Hydroxyglutamate + 2-Oxoglutarate <=> (4R)-4-Hydroxy-2-oxoglutarate + L-Glutamate (R05052, EC 2.6.1.1). Catalysed by aspartate aminotransferase: OF820_12840, aspC (OF820_13285).
D-Proline => 5-Aminopentanoate. 5-Aminopentanoate <=> D-Proline (R02825, EC 1.4.1.12). Catalysed by 2,4-diaminopentanoate dehydrogenase: ord (OF820_08020).

The pathway described above: Arginine and proline metabolism - Oceanotoga sp. DSM 15011
KEGG pathway ocs00330
Class: Metabolism > Amino acid metabolism
